Organism: Pseudomonas syringae pv. pisi str. 1704B. Proteins placed by automatic annotation (unreviewed entries).

Sub-pathway: sulfite from sulfate
Step 1 of 3: sulfate adenylyltransferase (EC 2.7.7.4). Genes: cysD (PSYPI_04893, F3G3Y7)
  sulfate + ATP + H(+) = adenosine 5'-phosphosulfate + diphosphate [RHEA:18133]

Pathway: hydrogen sulfide biosynthesis (sulfur metabolism) in Pseudomonas syringae pv. pisi str. 1704B.
